Organism: Solitalea koreensis. Proteins placed by automatic annotation (unreviewed entries).

Member: D-alanine--D-alanine ligase (EC 6.3.2.4). Genes: ddl (SAMN06265350_1168, A0A521EJL4)
  2 D-alanine + ATP = D-alanyl-D-alanine + ADP + phosphate + H(+) [RHEA:11224]
Member: UDP-N-acetylmuramate dehydrogenase (EC 1.3.1.98). Genes: murB (SAMN06265350_101218, A0A521ALF2)
  UDP-N-acetyl-alpha-D-muramate + NADP(+) = UDP-N-acetyl-3-O-(1-carboxyvinyl)-alpha-D-glucosamine + NADPH + H(+) [RHEA:12248]
Member: glutamate racemase (EC 5.1.1.3). Genes: murI (SAMN06265350_101129, A0A521AFU3)
  L-glutamate = D-glutamate [RHEA:12813]
Member: UDP-N-acetylmuramoyl-L-alanine--D-glutamate ligase (EC 6.3.2.9). Genes: murD (SAMN06265350_11110, A0A521E3U1)
  UDP-N-acetyl-alpha-D-muramoyl-L-alanine + D-glutamate + ATP = UDP-N-acetyl-alpha-D-muramoyl-L-alanyl-D-glutamate + ADP + phosphate + H(+) [RHEA:16429]
Member: UDP-N-acetylglucosamine 1-carboxyvinyltransferase (EC 2.5.1.7). Genes: murA (SAMN06265350_1107, A0A521E0P5)
  phosphoenolpyruvate + UDP-N-acetyl-alpha-D-glucosamine = UDP-N-acetyl-3-O-(1-carboxyvinyl)-alpha-D-glucosamine + phosphate [RHEA:18681]
Member: UDP-N-acetylmuramate--L-alanine ligase (EC 6.3.2.8). Genes: murC (SAMN06265350_11113, A0A521E3W1)
  UDP-N-acetyl-alpha-D-muramate + L-alanine + ATP = UDP-N-acetyl-alpha-D-muramoyl-L-alanine + ADP + phosphate + H(+) [RHEA:23372]
Member: UDP-N-acetylmuramoyl-L-alanyl-D-glutamate--2,6-diaminopimelate ligase (EC 6.3.2.13). Genes: murE (SAMN06265350_1118, A0A521E5F5)
  UDP-N-acetyl-alpha-D-muramoyl-L-alanyl-D-glutamate + meso-2,6-diaminopimelate + ATP = UDP-N-acetyl-alpha-D-muramoyl-L-alanyl-gamma-D-glutamyl-meso-2,6-diaminopimelate + ADP + phosphate + H(+) [RHEA:23676]
Member: peptidoglycan glycosyltransferase (EC 2.4.99.28). Genes: mtgA (SAMN06265350_1056, A0A521CZ85)
  [GlcNAc-(1->4)-Mur2Ac(oyl-L-Ala-gamma-D-Glu-L-Lys-D-Ala-D-Ala)](n)-di-trans,octa-cis-undecaprenyl diphosphate + beta-D-GlcNAc-(1->4)-Mur2Ac(oyl-L-Ala-gamma-D-Glu-L-Lys-D-Ala-D-Ala)-di-trans,octa-cis-undecaprenyl diphosphate = [GlcNAc-(1->4)-Mur2Ac(oyl-L-Ala-gamma-D-Glu-L-Lys-D-Ala-D-Ala)](n+1)-di-trans,octa-cis-undecaprenyl diphosphate + di-trans,octa-cis-undecaprenyl diphosphate + H(+) [RHEA:23708]
Member: UDP-N-acetylmuramoyl-tripeptide--D-alanyl-D-alanine ligase (EC 6.3.2.10). Genes: murF (SAMN06265350_104199, A0A521CLZ2)
  D-alanyl-D-alanine + UDP-N-acetyl-alpha-D-muramoyl-L-alanyl-gamma-D-glutamyl-meso-2,6-diaminopimelate + ATP = UDP-N-acetyl-alpha-D-muramoyl-L-alanyl-gamma-D-glutamyl-meso-2,6-diaminopimeloyl-D-alanyl-D-alanine + ADP + phosphate + H(+) [RHEA:28374]
Member: phospho-N-acetylmuramoyl-pentapeptide-transferase (EC 2.7.8.13). Genes: mraY (SAMN06265350_1119, A0A521E3T9)
  UDP-N-acetyl-alpha-D-muramoyl-L-alanyl-gamma-D-glutamyl-meso-2,6-diaminopimeloyl-D-alanyl-D-alanine + di-trans,octa-cis-undecaprenyl phosphate = di-trans,octa-cis-undecaprenyl diphospho-N-acetyl-alpha-D-muramoyl-L-alanyl-D-glutamyl-meso-2,6-diaminopimeloyl-D-alanyl-D-alanine + UMP [RHEA:28386]
Member: undecaprenyldiphospho-muramoylpentapeptide beta-N-acetylglucosaminyltransferase (EC 2.4.1.227). Genes: murG (SAMN06265350_11112, A0A521E442)
  di-trans,octa-cis-undecaprenyl diphospho-N-acetyl-alpha-D-muramoyl-L-alanyl-D-glutamyl-meso-2,6-diaminopimeloyl-D-alanyl-D-alanine + UDP-N-acetyl-alpha-D-glucosamine = di-trans,octa-cis-undecaprenyl diphospho-[N-acetyl-alpha-D-glucosaminyl-(1->4)]-N-acetyl-alpha-D-muramoyl-L-alanyl-D-glutamyl-meso-2,6-diaminopimeloyl-D-alanyl-D-alanine + UDP + H(+) [RHEA:31227]
Other members. Genes: SAMN06265350_104206 (A0A521CME8), SAMN06265350_106232 (A0A521DE70)

Pathway: peptidoglycan biosynthesis (cell wall biogenesis) in Solitalea koreensis.
